L-isoleucine biosynthesis in Duffyella gerundensis

Class: Amino-acid biosynthesis. Proteins placed by automatic annotation (unreviewed entries).

Sub-pathway: 2-oxobutanoate from L-threonine
Step 1 of 1: threonine ammonia-lyase (EC 4.3.1.19). Genes: ilvA (EM595_0143, A0A0U5LJB1)
  L-threonine = 2-oxobutanoate + NH4(+) [RHEA:22108]

Sub-pathway: L-isoleucine from 2-oxobutanoate
Step 1 of 4: acetolactate synthase (EC 2.2.1.6). Genes: ilvI (EM595_0712, A0A0U5GIA2), ilvG (EM595_0139, A0A0U5KZ40), ilvH (EM595_0713, A0A0U5L1F4)
  2 pyruvate + H(+) = (2S)-2-acetolactate + CO2 [RHEA:25249]
Step 2 of 4: ketol-acid reductoisomerase (NADP(+)) (EC 1.1.1.86); ketol-acid reductoisomerase [NAD(P)(+)] (EC 1.1.1.383). Genes: ilvC (EM595_0145, A0A0U5KX53)
  (2R)-2,3-dihydroxy-3-methylbutanoate + NADP(+) = (2S)-2-acetolactate + NADPH + H(+) [RHEA:22068]
  (2R,3R)-2,3-dihydroxy-3-methylpentanoate + NADP(+) = (S)-2-ethyl-2-hydroxy-3-oxobutanoate + NADPH + H(+) [RHEA:13493]
Step 3 of 4: dihydroxy-acid dehydratase (EC 4.2.1.9). Genes: ilvD (EM595_0142, A0A0U5KZS1)
  (2R,3R)-2,3-dihydroxy-3-methylpentanoate = (S)-3-methyl-2-oxopentanoate + H2O [RHEA:27694]
  (2R)-2,3-dihydroxy-3-methylbutanoate = 3-methyl-2-oxobutanoate + H2O [RHEA:24809]
Step 4 of 4: branched-chain-amino-acid transaminase (EC 2.6.1.42). Genes: ilvE (EM595_0141, A0A0U5KWH3)
  L-isoleucine + 2-oxoglutarate = (S)-3-methyl-2-oxopentanoate + L-glutamate [RHEA:24801]
  L-leucine + 2-oxoglutarate = 4-methyl-2-oxopentanoate + L-glutamate [RHEA:18321]
  L-valine + 2-oxoglutarate = 3-methyl-2-oxobutanoate + L-glutamate [RHEA:24813]
